# Benzoate degradation - Dactylosporangium sp. AC04546
KEGG pathway dact00362
Organism: Dactylosporangium sp. AC04546 (Prokaryotes > Bacteria > Actinomycetota > Dactylosporangium)
The steps and any description are KEGG's general ones. This genome's genes are matched to them by orthology.
Only part of this genome's gene assignments is listed here.
Class: Metabolism > Xenobiotics biodegradation and metabolism

[Reactions]
2-Hydroxy-2,4-pentadienoate => 4-Hydroxy-2-oxopentanoate. 2-Hydroxy-2,4-pentadienoate + H2O <=> 4-Hydroxy-2-oxopentanoate (R02601, EC 4.2.1.80). Catalysed by 2-keto-4-pentenoate hydratase: KZZ52_31215.
4-Hydroxy-2-oxopentanoate => Acetaldehyde + Pyruvate. Acetaldehyde + Pyruvate <=> 4-Hydroxy-2-oxopentanoate (R00750, EC 4.1.3.39). Catalysed by 4-hydroxy 2-oxovalerate aldolase: dmpG (KZZ52_16470), dmpG (KZZ52_31205).
2-Hydroxymuconate semialdehyde => 2-Hydroxymuconate. 2-Hydroxymuconate semialdehyde + NAD+ + H2O <=> 2-Hydroxymuconate + NADH + H+ (R02762, EC 1.2.1.85). Catalysed by aminomuconate-semialdehyde/2-hydroxymuconate-6-semialdehyde dehydrogenase: KZZ52_45205.
gamma-Oxalocrotonate => 2-Hydroxy-2,4-pentadienoate. gamma-Oxalocrotonate <=> 2-Hydroxy-2,4-pentadienoate + CO2 (R02602, EC 4.1.1.77). Catalysed by 2-oxo-3-hexenedioate decarboxylase: KZZ52_26440.
3,4-Dihydroxybenzoate => 3-Carboxy-cis,cis-muconate. 3,4-Dihydroxybenzoate + Oxygen <=> 3-Carboxy-cis,cis-muconate (R01631, EC 1.13.11.3). Catalysed by protocatechuate 3,4-dioxygenase, alpha subunit: pcaG (KZZ52_35875); protocatechuate 3,4-dioxygenase, beta subunit: pcaH (KZZ52_35870).
Parapyruvate => Pyruvate. Parapyruvate <=> 2 Pyruvate (R00008, EC 4.1.3.17). Catalysed by 4-hydroxy-4-methyl-2-oxoglutarate aldolase: KZZ52_32680.
Glutaryl-CoA => Crotonoyl-CoA. Glutaryl-CoA + Electron-transferring flavoprotein <=> Crotonoyl-CoA + Reduced electron-transferring flavoprotein + CO2 (R02488, EC 1.3.8.6). Catalysed by glutaryl-CoA dehydrogenase: KZZ52_32120, KZZ52_57635.
Acetoacetyl-CoA => Acetyl-CoA. 2 Acetyl-CoA <=> CoA + Acetoacetyl-CoA (R00238, EC 2.3.1.9). Catalysed by acetyl-CoA C-acetyltransferase: KZZ52_06840, KZZ52_14060, KZZ52_16100, KZZ52_26290, KZZ52_29595.
(1E)-4-Oxobut-1-ene-1,2,4-tricarboxylate => 4-Carboxy-4-hydroxy-2-oxoadipate. 4-Carboxy-4-hydroxy-2-oxoadipate <=> (1E)-4-Oxobut-1-ene-1,2,4-tricarboxylate + H2O (R04478, EC 4.2.1.83). Catalysed by 4-oxalmesaconate hydratase: KZZ52_33315.
4-Carboxy-4-hydroxy-2-oxoadipate <=> Oxaloacetate + Pyruvate (R00350, EC 4.1.3.17). Catalysed by 4-hydroxy-4-methyl-2-oxoglutarate aldolase: KZZ52_32680.
